L-lysine biosynthesis via DAP pathway in Petrotoga miotherma DSM 10691

Class: Amino-acid biosynthesis. Proteins placed by automatic annotation (unreviewed entries).

Sub-pathway: (S)-tetrahydrodipicolinate from L-aspartate
Step 1 of 4: aspartate kinase (EC 2.7.2.4). Genes: X928_10200 (A0A2K1P3G8)
  L-aspartate + ATP = 4-phospho-L-aspartate + ADP [RHEA:23776]
Step 3 of 4: 4-hydroxy-tetrahydrodipicolinate synthase (EC 4.3.3.7). Genes: dapA (X928_10185, A0A2K1P3H1)
  L-aspartate 4-semialdehyde + pyruvate = (2S,4S)-4-hydroxy-2,3,4,5-tetrahydrodipicolinate + H2O + H(+) [RHEA:34171]
Step 4 of 4: 4-hydroxy-tetrahydrodipicolinate reductase (EC 1.17.1.8). Genes: dapB (X928_10190, A0A2K1P3G2)
  (S)-2,3,4,5-tetrahydrodipicolinate + NAD(+) + H2O = (2S,4S)-4-hydroxy-2,3,4,5-tetrahydrodipicolinate + NADH + H(+) [RHEA:35323]
  (S)-2,3,4,5-tetrahydrodipicolinate + NADP(+) + H2O = (2S,4S)-4-hydroxy-2,3,4,5-tetrahydrodipicolinate + NADPH + H(+) [RHEA:35331]

Sub-pathway: L-lysine from DL-2,6-diaminopimelate
Step 1 of 1: diaminopimelate decarboxylase (EC 4.1.1.20). Genes: X928_10180 (A0A2K1P3J2)
  meso-2,6-diaminopimelate + H(+) = L-lysine + CO2 [RHEA:15101]

Sub-pathway: LL-2,6-diaminopimelate from (S)-tetrahydrodipicolinate (acetylase route)
Step 1 of 3: tetrahydrodipicolinate N-acetyltransferase (EC 2.3.1.89). Genes: dapH (X928_10195, A0A2K1P3I7)
  (S)-2,3,4,5-tetrahydrodipicolinate + acetyl-CoA + H2O = L-2-acetamido-6-oxoheptanedioate + CoA [RHEA:13085]
